Cell wall organisation > lignin > monolignol biosynthesis > cinnamoyl-CoA reductase (CCR)
Allium sativum, MapMan bin assignment (PLAZA 5.0)

Identifier: 21.6.1.5
Parent bin: Cell wall organisation > lignin > monolignol biosynthesis

Genes assigned to this bin (1):
- Asa8G04961
